Entner-Doudoroff pathway in Skermanella pratensis W17

Genome GCF_008843145.1 (Alphaproteobacteria); 1 of 1 orthologous groups present.

- Eda, 2-keto-3-deoxy-6-phosphogluconate aldolase (COG0800; EC 4.1.2.14): DPR14_RS09990 (WP_211103960.1, 209 aa), DPR14_RS17780 (WP_246148287.1, 219 aa)
  2-dehydro-3-deoxy-6-phospho-D-gluconate = D-glyceraldehyde 3-phosphate + pyruvate
